# Streptococcus equi Kargaly-22

Carbohydrate-active enzymes of this genome, by CAZy family (locus or protein name [GenBank protein]).
Taxonomy ID: 1336
Lineage: cellular organisms; Bacteria; Bacillati; Bacillota; Bacilli; Lactobacillales; Streptococcaceae; Streptococcus; Streptococcus dysgalactiae group
Glycoside Hydrolases (GH) in 33 proteins; GlycosylTransferases (GT) in 17 proteins; Polysaccharide Lyases (PL) in 4 proteins; Carbohydrate Esterases (CE) in 3 proteins; Carbohydrate-Binding Modules (CBM) in 8 proteins

GH1 (3): P1X07_07160 [WGS34624.1]; P1X07_08280 [WGS34813.1]; P1X07_07585 [WGS34703.1]
GH2 (1): P1X07_03510 (UidA) [WGS35837.1]
GH3 (1): P1X07_03545 [WGS35843.1]
GH13 (3): P1X07_09975 [WGS36267.1]; P1X07_07775 [WGS34733.1]; P1X07_09575 [WGS35026.1]
GH13+CBM20 (1): P1X07_07065 [WGS34609.1]
GH16+CBM40+GH33 (1): P1X07_07865 [WGS34747.1]
GH18 (1): P1X07_02205 [WGS35615.1]
GH23 (1): P1X07_05690 [WGS34396.1]
GH25 (2): P1X07_03815 [WGS35880.1]; P1X07_10110 [WGS35101.1]
GH32 (1): P1X07_02195 [WGS35613.1]
GH35 (2): P1X07_07860 [WGS34746.1]; P1X07_04225 [WGS35953.1]
GH38 (1): P1X07_08300 [WGS36258.1]
GH73 (4): P1X07_06295 [WGS34484.1]; P1X07_04135 [WGS35937.1]; P1X07_02390 [WGS35647.1]; P1X07_06330 [WGS34490.1]
GH77 (1): P1X07_07020 (MalQ) [WGS36244.1]
GH84 (1): P1X07_08285 [WGS34814.1]
GH88 (1): P1X07_07270 [WGS34642.1]
GH92 (1): P1X07_08270 [WGS34811.1]
GH125 (1): P1X07_08295 [WGS34816.1]
GH170 (1): P1X07_07155 [WGS36246.1]
GHnc (2): P1X07_01070 [WGS35423.1]; P1X07_02250 [WGS35622.1]
GT2 (5): P1X07_04715 [WGS36036.1]; P1X07_04700 [WGS36033.1]; P1X07_04640 [WGS36023.1]; P1X07_01435 [WGS35487.1]; P1X07_04725 [WGS36038.1]
GT4 (4): P1X07_07765 [WGS34731.1]; P1X07_04695 [WGS36032.1]; P1X07_07770 [WGS34732.1]; P1X07_04745 [WGS36042.1]
GT5 (1): P1X07_04450 (GlgA) [WGS35989.1]
GT28 (1): P1X07_03060 [WGS35763.1]
GT35 (1): P1X07_07015 (GlgP) [WGS34601.1]
GT51 (3): P1X07_00645 (Pbp1B) [WGS35349.1]; P1X07_08785 (Pbp1A) [WGS34891.1]; P1X07_01230 (Pbp2A) [WGS35452.1]
GT119 (2): P1X07_03785 [WGS36205.1]; P1X07_04345 [WGS35973.1]
PL8 (1): P1X07_07235 (HylB) [WGS34635.1]
PL16 (1): P1X07_01045 [WGS35418.1]
PLnc (2): P1X07_08540 [WGS34851.1]; P1X07_04100 [WGS35931.1]
CE4 (1): P1X07_03435 [WGS35824.1]
CE7 (1): P1X07_01710 (fragment) [WGS35529.1]
CE9 (1): P1X07_02695 (NagA) [WGS35698.1]
CBM32 (1): P1X07_01375 (fragment) [WGS35476.1]
CBM34+GH13 (1): P1X07_07070 [WGS34610.1]
CBM41+CBM41+CBM48+GH13 (1): P1X07_04605 [WGS36017.1]
CBM51 (1): P1X07_01370 (fragment) [WGS35475.1]
CBM70 (1): P1X07_07240 (fragment) [WGS34636.1]